A KEGG organism pathway
Organism: Curtobacterium sp. BH-2-1-1 (Prokaryotes > Bacteria > Actinomycetota > Curtobacterium)
Derived from the reference map by orthology, which does not show that the pathway is active here.

Reaction sequence 1
1) alpha-D-Glucose => alpha-D-Glucose 6-phosphate. ATP + alpha-D-Glucose <=> ADP + alpha-D-Glucose 6-phosphate (R01786, EC 2.7.1.2). Catalysed by glucokinase: BJK06_17605; glucokinase: BJK06_06945, BJK06_08820, BJK06_15495. Alternatively: Polyphosphate + alpha-D-Glucose <=> Polyphosphate + alpha-D-Glucose 6-phosphate (R02189, EC 2.7.1.63). Catalysed by polyphosphate glucokinase: BJK06_16415.
2) alpha-D-Glucose 6-phosphate <=> D-Fructose 6-phosphate (R13199, EC 5.3.1.9). Catalysed by glucose-6-phosphate isomerase: BJK06_00025, BJK06_11735.
3) D-Fructose 6-phosphate => D-Fructose 1,6-bisphosphate. ATP + D-Fructose 6-phosphate <=> ADP + D-Fructose 1,6-bisphosphate (R00756, EC 2.7.1.11). Catalysed by ATP-dependent phosphofructokinase / diphosphate-dependent phosphofructokinase: BJK06_07405.
4) D-Fructose 1,6-bisphosphate <=> Glycerone phosphate + D-Glyceraldehyde 3-phosphate (R01068, EC 4.1.2.13). Catalysed by fructose-bisphosphate aldolase, class II: BJK06_03685, BJK06_08805.
5) Glycerone phosphate <=> D-Glyceraldehyde 3-phosphate. D-Glyceraldehyde 3-phosphate <=> Glycerone phosphate (R01015, EC 5.3.1.1). Catalysed by triosephosphate isomerase (TIM): BJK06_00055, BJK06_01755.
6) D-Glyceraldehyde 3-phosphate <=> 3-Phospho-D-glyceroyl phosphate. D-Glyceraldehyde 3-phosphate + Orthophosphate + NAD+ <=> 3-Phospho-D-glyceroyl phosphate + NADH + H+ (R01061, EC 1.2.1.12). Catalysed by glyceraldehyde 3-phosphate dehydrogenase (phosphorylating): BJK06_00065, BJK06_03080.
7) 3-Phospho-D-glyceroyl phosphate <=> 3-Phospho-D-glycerate. ATP + 3-Phospho-D-glycerate <=> ADP + 3-Phospho-D-glyceroyl phosphate (R01512, EC 2.7.2.3). Catalysed by phosphoglycerate kinase: BJK06_00060.
8) 3-Phospho-D-glycerate <=> 2-Phospho-D-glycerate. 2-Phospho-D-glycerate <=> 3-Phospho-D-glycerate (R01518, EC 5.4.2.11). Catalysed by 2,3-bisphosphoglycerate-dependent phosphoglycerate mutase: BJK06_10205.
9) 2-Phospho-D-glycerate <=> Phosphoenolpyruvate. 2-Phospho-D-glycerate <=> Phosphoenolpyruvate + H2O (R00658, EC 4.2.1.11). Catalysed by enolase 1/2/3: BJK06_03835.
10) Phosphoenolpyruvate => Pyruvate. ATP + Pyruvate <=> ADP + Phosphoenolpyruvate (R00200, EC 2.7.1.40). Catalysed by pyruvate kinase: BJK06_00210.

Reaction sequence 2
1) Pyruvate + Thiamin diphosphate => 2-(alpha-Hydroxyethyl)thiamine diphosphate. Pyruvate + Thiamin diphosphate <=> 2-(alpha-Hydroxyethyl)thiamine diphosphate + CO2 (R00014, EC 1.2.4.1). Catalysed by pyruvate dehydrogenase E1 component: BJK06_16030.
2) 2-(alpha-Hydroxyethyl)thiamine diphosphate + Enzyme N6-(lipoyl)lysine <=> [Dihydrolipoyllysine-residue acetyltransferase] S-acetyldihydrolipoyllysine + Thiamin diphosphate (R03270, EC 1.2.4.1). Catalysed by pyruvate dehydrogenase E1 component: BJK06_16030.
3) [Dihydrolipoyllysine-residue acetyltransferase] S-acetyldihydrolipoyllysine <=> Acetyl-CoA + Enzyme N6-(dihydrolipoyl)lysine. Acetyl-CoA + Enzyme N6-(dihydrolipoyl)lysine <=> CoA + [Dihydrolipoyllysine-residue acetyltransferase] S-acetyldihydrolipoyllysine (R02569, EC 2.3.1.12). Catalysed by pyruvate dehydrogenase E2 component (dihydrolipoyllysine-residue acetyltransferase): BJK06_16475.
Alternative to steps 1-3: Pyruvate => Acetyl-CoA. Pyruvate + CoA + NAD+ <=> Acetyl-CoA + CO2 + NADH + H+ (R00209, EC 1.2.1.104). Catalysed by pyruvate dehydrogenase E1 component: BJK06_16030; dihydrolipoyl dehydrogenase: BJK06_16480; pyruvate dehydrogenase E2 component (dihydrolipoyllysine-residue acetyltransferase): BJK06_16475.
4) Enzyme N6-(dihydrolipoyl)lysine <=> Enzyme N6-(lipoyl)lysine. Enzyme N6-(dihydrolipoyl)lysine + NAD+ <=> Enzyme N6-(lipoyl)lysine + NADH + H+ (R07618, EC 1.8.1.4). Catalysed by dihydrolipoyl dehydrogenase: BJK06_16480.

Further reactions
D-Fructose 1,6-bisphosphate => D-Fructose 6-phosphate. D-Fructose 1,6-bisphosphate + H2O <=> D-Fructose 6-phosphate + Orthophosphate (R00762, EC 3.1.3.11). Catalysed by fructose-1,6-bisphosphatase II: BJK06_03680.
alpha-D-Glucose <=> beta-D-Glucose (R01602, EC 5.1.3.3). Catalysed by aldose 1-epimerase: BJK06_02370, BJK06_10105.
beta-D-Glucose => beta-D-Glucose 6-phosphate. ATP + beta-D-Glucose <=> ADP + beta-D-Glucose 6-phosphate (R01600, EC 2.7.1.2). Catalysed by glucokinase: BJK06_17605; glucokinase: BJK06_06945, BJK06_08820, BJK06_15495.
beta-D-Glucose => beta-D-Glucose 6-phosphate. Polyphosphate + beta-D-Glucose <=> Polyphosphate + beta-D-Glucose 6-phosphate (R02187, EC 2.7.1.63). Catalysed by polyphosphate glucokinase: BJK06_16415.
alpha-D-Glucose 6-phosphate <=> beta-D-Glucose 6-phosphate (R02739, EC 5.3.1.9). Catalysed by glucose-6-phosphate isomerase: BJK06_00025, BJK06_11735.
alpha-D-Glucose 6-phosphate <=> beta-D-Fructose 6-phosphate (R02740, EC 5.3.1.9). Catalysed by glucose-6-phosphate isomerase: BJK06_00025, BJK06_11735.
D-Fructose 6-phosphate <=> D-Fructose 1,6-bisphosphate. Diphosphate + D-Fructose 6-phosphate <=> Orthophosphate + D-Fructose 1,6-bisphosphate (R00764, EC 2.7.1.90). Catalysed by ATP-dependent phosphofructokinase / diphosphate-dependent phosphofructokinase: BJK06_07405.
Acetate => Acetyl-CoA. ATP + Acetate + CoA <=> AMP + Diphosphate + Acetyl-CoA (R00235, EC 6.2.1.1). Catalysed by acetyl-CoA synthetase: BJK06_14120.
Acetaldehyde <=> Acetate. Acetaldehyde + NADP+ + H2O <=> Acetate + NADPH + H+ (R00711, EC 1.2.1.-). Catalysed by aldehyde dehydrogenase: BJK06_00195.
Ethanol <=> Acetaldehyde. Ethanol + NADP+ <=> Acetaldehyde + NADPH + H+ (R00746, EC 1.1.1.2). Catalysed by alcohol dehydrogenase (NADP+): BJK06_12275; alcohol dehydrogenase (NADP+): BJK06_06080.
Ethanol <=> Acetaldehyde. Ethanol + NAD+ <=> Acetaldehyde + NADH + H+ (R00754, EC 1.1.1.1). Catalysed by alcohol dehydrogenase, propanol-preferring: BJK06_06690, BJK06_16815, BJK06_16905, BJK06_17715.
D-Glucose 1-phosphate => alpha-D-Glucose. D-Glucose 1-phosphate + H2O <=> alpha-D-Glucose + Orthophosphate (R00947, EC 3.1.3.10). Catalysed by glucose-1-phosphatase: BJK06_00655.
D-Glucose 1-phosphate <=> alpha-D-Glucose 6-phosphate (R00959, EC 5.4.2.2). Catalysed by phosphoglucomutase: BJK06_04990.
D-Glucose => alpha-D-Glucose 6-phosphate. Protein N(pi)-phospho-L-histidine + D-Glucose <=> Protein histidine + alpha-D-Glucose 6-phosphate (R02738, EC 2.7.1.199). Catalysed by sugar PTS system EIIA component: BJK06_06210.
Salicin => Salicin 6-phosphate. Protein N(pi)-phospho-L-histidine + Salicin <=> Protein histidine + Salicin 6-phosphate (R04394, EC 2.7.1.-). Catalysed by sugar PTS system EIIA component: BJK06_06210.
Salicin 6-phosphate => beta-D-Glucose 6-phosphate. Salicin 6-phosphate + H2O <=> Salicyl alcohol + beta-D-Glucose 6-phosphate (R05134, EC 3.2.1.86). Catalysed by 6-phospho-beta-glucosidase: BJK06_03070.
Arbutin => Arbutin 6-phosphate. Protein N(pi)-phospho-L-histidine + Arbutin <=> Protein histidine + Arbutin 6-phosphate (R05132, EC 2.7.1.-). Catalysed by sugar PTS system EIIA component: BJK06_06210.
Arbutin 6-phosphate => beta-D-Glucose 6-phosphate. Arbutin 6-phosphate + H2O <=> Hydroquinone + beta-D-Glucose 6-phosphate (R05133, EC 3.2.1.86). Catalysed by 6-phospho-beta-glucosidase: BJK06_03070.

Name of this pathway: Glycolysis / Gluconeogenesis - Curtobacterium sp. BH-2-1-1
KEGG pathway cub00010
Class: Metabolism > Carbohydrate metabolism

Modules complete in this genome
Glycolysis, core module involving three-carbon compounds (M00002)
Glycolysis (Embden-Meyerhof pathway), glucose => pyruvate (M00001)
Pyruvate oxidation, pyruvate => acetyl-CoA (M00307)
